CDP-diacylglycerol biosynthesis in Coleophoma crateriformis

Class: Phospholipid metabolism. Proteins placed by automatic annotation (unreviewed entries).

Sub-pathway: CDP-diacylglycerol from sn-glycerol 3-phosphate
Step 3 of 3: phosphatidate cytidylyltransferase (EC 2.7.7.41). Genes: BP5796_05070 (A0A3D8S238)
  a 1,2-diacyl-sn-glycero-3-phosphate + CTP + H(+) = a CDP-1,2-diacyl-sn-glycerol + diphosphate [RHEA:16229]

Not placed at a step:
Other members. Genes: BP5796_01313 (A0A3D8T088)
